Tetrahydrofolate biosynthesis in Roseicitreum antarcticum

Class: Cofactor biosynthesis. Proteins placed by automatic annotation (unreviewed entries).

Sub-pathway: 7,8-dihydrofolate from 2-amino-4-hydroxy-6-hydroxymethyl-7,8-dihydropteridine diphosphate and 4-aminobenzoate
Step 1 of 2: dihydropteroate synthase (EC 2.5.1.15). Genes: SAMN04488238_103115 (A0A1H2VM63)
  (7,8-dihydropterin-6-yl)methyl diphosphate + 4-aminobenzoate = 7,8-dihydropteroate + diphosphate [RHEA:19949]
Step 2 of 2: tetrahydrofolate synthase (EC 6.3.2.17); dihydrofolate synthase (EC 6.3.2.12). Genes: SAMN04488238_10148 (A0A1H2QNM2)
  (6S)-5,6,7,8-tetrahydrofolyl-(gamma-L-Glu)(n) + L-glutamate + ATP = (6S)-5,6,7,8-tetrahydrofolyl-(gamma-L-Glu)(n+1) + ADP + phosphate + H(+) [RHEA:10580]
  7,8-dihydropteroate + L-glutamate + ATP = 7,8-dihydrofolate + ADP + phosphate + H(+) [RHEA:23584]
  10-formyltetrahydrofolyl-(gamma-L-Glu)(n) + L-glutamate + ATP = 10-formyltetrahydrofolyl-(gamma-L-Glu)(n+1) + ADP + phosphate + H(+) [RHEA:51904]
  (6R)-5,10-methylenetetrahydrofolyl-(gamma-L-Glu)(n) + L-glutamate + ATP = (6R)-5,10-methylenetetrahydrofolyl-(gamma-L-Glu)(n+1) + ADP + phosphate + H(+) [RHEA:51912]

Not placed at a step:
Other members. Genes: SAMN04488238_10788 (A0A1H3APY6)
